Target: Twist1
Organism: Rattus norvegicus (translated from human by orthology)
Identifier: Q9EPJ1

Regulation collected from pathway and interaction resources:
Arnt activates Twist1 [ACSN, Wang; PMID 10403805, 11566883, 12080085, 12829734, 13130303, 15451019, 16831886, 16887934, 1823643, 18297062, 18832382, 19412634, 21317430, 21883379, 22006115, 22945800, 7539918, 8943284, 9159130, 9278421, 9746763]
Mapk1 activates Twist1 [ACSN, PhosphoSite, SIGNOR, iPTMnet; PMID 18775330, 21502402, 8226933, 8388392, 9604935, 26959880, 26975371, 31540485, 34881782]
Akt1 (RAC-alpha serine/threonine-protein kinase) activates Twist1 [PhosphoSite, REACH, SIGNOR, Sparser, iPTMnet; PMID 20400976, 26759241, 32179550, 25847239, 27623213, 28099910, 29314610, 33808323]
Mapk3 (Mitogen-activated protein kinase 3) activates Twist1 [ACSN, PhosphoSite, SIGNOR, iPTMnet; PMID 18775330, 21502402, 8226933, 8388392, 9604935]
Prkca activates Twist1 [PhosphoSite, REACH, SIGNOR, Sparser; PMID 30733340, 33626096, 33808323]
D4A5V8 acts on Twist1 [ACSN, Sparser; PMID 21502402, 28397828]
A6IW61 inhibits Twist1 [REACH, SIGNOR, Sparser; PMID 23375009]
A6JJR8 activates Twist1 [ACSN, PhosphoSite, SIGNOR, iPTMnet; PMID 21502402]
Csnk2a1 (Casein kinase II subunit alpha) activates Twist1 [PhosphoSite, SIGNOR, iPTMnet; PMID 21559372]
Ctdsp1 inhibits Twist1 [SIGNOR; PMID 26975371]
Fbxo45 inhibits Twist1 [SIGNOR; PMID 25460509]
Limk2 (LIM domain kinase 2) activates Twist1 [SIGNOR; PMID 30716360]
Mapk11 activates Twist1 [ACSN, SIGNOR, iPTMnet; PMID 21502402]
Mapk8 activates Twist1 [ACSN, PhosphoSite, SIGNOR, iPTMnet; PMID 21502402]
Zranb1 inhibits Twist1 [SIGNOR; PMID 29748601]
Signalling regulators without a cited paper, each activates Twist1: Epas1, Prkcd [Wang]
A6HC66 induces transcription of Twist1 [ExTRI, NTNU.Curated, TFe, TRRUST, DoRothEA confidence A; PMID 18297062, 18635960, 21931630, 23623921]
Prox1 represses transcription of Twist1 [ExTRI, NTNU.Curated, TRRUST, DoRothEA confidence D; PMID 22982861, 23291986]
A0A8I6APA0 induces transcription of Twist1 [ExTRI, NTNU.Curated; PMID 19383905]
A6HI87 induces transcription of Twist1 [ExTRI, NTNU.Curated; PMID 23091415]
A6IHU9 represses transcription of Twist1 [Pavlidis2021; PMID 23815808]
A6K6Z2 represses transcription of Twist1 [NTNU.Curated; PMID 21138866]
A6KID6 represses transcription of Twist1 [TRRUST; PMID 23836662]
Atf3 (Cyclic AMP-dependent transcription factor ATF-3) induces transcription of Twist1 [GEREDB, NTNU.Curated; PMID 17952119]
Ctnnb1 induces transcription of Twist1 [TFactS; PMID 12702582]
Etv4 induces transcription of Twist1 [ExTRI, NTNU.Curated; PMID 19383905]
Ezh2 represses transcription of Twist1 [SIGNOR, TRRUST; PMID 23836662]
Foxo1 (Forkhead box protein O1) induces transcription of Twist1 [ExTRI, NTNU.Curated; PMID 24865426]
Foxq1 induces transcription of Twist1 [TRRUST, DoRothEA confidence D; PMID 23723077]
Hmga1 (High mobility group protein HMG-I/HMG-Y) induces transcription of Twist1 [ExTRI, NTNU.Curated, TRRUST, DoRothEA confidence D; PMID 22276142]
Hmga2 induces transcription of Twist1 [ExTRI, NTNU.Curated; PMID 22241470]
Klf17 represses transcription of Twist1 [ExTRI, NTNU.Curated; PMID 24220291]
Nkx3-1 represses transcription of Twist1 [ExTRI, NTNU.Curated; PMID 23368843]
Per2 (Period circadian protein homolog 2) represses transcription of Twist1 [SIGNOR, TRRUST; PMID 23836662]
Pou2f1 activates (majority of sources) or inhibits Twist1 [SIGNOR, TRRUST, DoRothEA confidence D; PMID 23836662]
Rela induces transcription of Twist1 [ExTRI, NTNU.Curated, TRRUST, DoRothEA confidence D; PMID 22253230]
Runx2 induces transcription of Twist1 [SIGNOR, TRRUST, DoRothEA confidence D; PMID 22641097]
Sox5 (Transcription factor SOX-5) induces transcription of Twist1 [ExTRI, NTNU.Curated; PMID 24607904]
Sox9 (Transcription factor SOX-9) induces transcription of Twist1 [Pavlidis2021; PMID 26525672]
Sp1 (Transcription factor Sp1) induces transcription of Twist1 [ExTRI, NTNU.Curated; PMID 17157810]
Suz12 represses transcription of Twist1 [TRRUST; PMID 23836662]
Phosphorylation at Ser68 by Mapk1 [PhosphoSite, SIGNOR; PMID 21502402]; Mapk11 [SIGNOR; PMID 21502402]; A6JJR8 [PhosphoSite, SIGNOR; PMID 21502402]; Mapk3 [PhosphoSite, SIGNOR; PMID 21502402]; Mapk8 [PhosphoSite, SIGNOR; PMID 21502402]; Ctdsp1 [SIGNOR; PMID 26975371]
Binding partners, no direction known: A6IXY6 [HINT, IntAct; PMID 19534813, 25402006, 33961781, 38262408]; Brd4 [HINT, IntAct, Lit-BM-17; PMID 24525235]; Ep300 [HPRD, SPIKE; PMID 10025406]; Hoxa5 [HPRD, Lit-BM-17, SPIKE; PMID 15545268]; Kat2b [HINT, HPRD, SPIKE; PMID 10025406, 18504427]; Tcf3 [HINT, HPRD, IntAct, Lit-BM-17, SPIKE; PMID 10749989, 33961781, 11248247, 20714342, 22354994]; Twist1 [HINT, HPRD; PMID 24525235, 9343420]